Fatty Acid Metabolism in Thermorudis peleae KI4
Subsystem of EMBL GEMs Thermorudis peleae KI4, a genome-scale metabolic model of Thermorudis peleae KI4. It holds 4 reactions.
The model file names no subsystems; reactions are grouped by the subsystem or pathway that their identifiers have in BiGG, VMH, KEGG or MetaCyc, so a group may be only a fragment of its pathway.

1. FAO10
   ATP + 9 CoA + 7 FAD + 8 H2O + 8 NAD+ + Octadecenoate (n-C18:1) => 9 Acetyl-CoA + AMP + 7 FADH2 + 8 H+ + 8 NADH + Diphosphate  (cytosol)

2. Fatty acid synthase  n C100, EC 2.3.1.85
   3 H+ + Malonyl-CoA + 2 NADPH + Octanoate (n-C8:0) => CO2 + CoA + Decanoate (n-C10:0) + H2O + 2 NADP+  (cytosol)

3. Fatty acid synthase  n C120, EC 2.3.1.85
   Decanoate (n-C10:0) + 3 H+ + Malonyl-CoA + 2 NADPH => CO2 + CoA + Dodecanoate (n-C12:0) + H2O + 2 NADP+  (cytosol)

4. PLIPA1E160, EC 3.1.1.32
   H2O + Phosphatidylethanolamine (dihexadecanoyl, n-C16:0) => 2-Acyl-sn-glycero-3-phosphoethanolamine (n-C16:0) + H+ + Hexadecanoate (n-C16:0)  (cytosol)